Organism: Lampropedia aestuarii. Proteins placed by automatic annotation (unreviewed entries).

Other members. Genes: cobA (E8K88_00050, A0A4V6S7B5)

Pathway: siroheme biosynthesis (porphyrin-containing compound metabolism) in Lampropedia aestuarii.
